Glycogen metabolism in Didymodactylos carnosus

Class: Glycan biosynthesis. Proteins placed by automatic annotation (unreviewed entries).

Member. Genes: GPM918_LOCUS3318 (A0A813SJG4)
  GTP + H2O = GDP + phosphate + H(+) [RHEA:19669]
Other members. Genes: GPM918_LOCUS2673 (A0A813RP79), GPM918_LOCUS14521 (A0A814HU38)
